Ubiquinone and other terpenoid-quinone biosynthesis in uncultured Gardnerella sp.
Subsystem of 293424.21 (emmamglass/bacterialvaginosis_interactions), a genome-scale metabolic model of uncultured Gardnerella sp.. It holds 17 reactions and 18 genes.
The model file names no subsystems; reactions are grouped by the subsystem or pathway that their identifiers have in BiGG, VMH, KEGG or MetaCyc, so a group may be only a fragment of its pathway.
Identifiers like bcib:IM45_869 are KEGG genes, often of other species, which seem to stand in for this genome's matching genes.

reaction | equation | compartment | EC | gene rule | PMID
rxn32357_c: R05614 | S-Adenosyl-L-methionine + 2-Octaprenyl-3-methyl-5-hydroxy-6-methoxy-1,4-benzoquinone <-> S-Adenosyl-homocysteine + Ubiquinone-8 + 3 H+ | cytosol | 2.1.1.64 | bcib:IM45_869 | -
rxn03395_c: S-Adenosyl-L-Methionine:3-(All-Trans-Octaprenyl)Benzene-1,2-Diol 2-O-Methyltransferase | 2-Octaprenyl-6-hydroxyphenol + S-Adenosyl-L-methionine <-> 2-Octaprenyl-6-methoxyphenol + S-Adenosyl-homocysteine + H+ | cytosol | 2.1.1.222 | bcib:IM45_869 | -
rxn33220_c: S-Adenosyl-L-Methionine:3-Polyprenylcatechol 1-O-Methyltransferase; | 3-Polyprenylcatechol + S-Adenosyl-L-methionine <-> 2-Polyprenyl-6-methoxyphenol + S-Adenosyl-homocysteine + H+ | cytosol | 2.1.1.-, 2.1.1.222 | bcib:IM45_869 | -
rxn15785_c: R08781 | 2-Polyprenyl-3-methyl-5-hydroxy-6-methoxy-1,4-benzoquinone + S-Adenosyl-L-methionine <-> Q + S-Adenosyl-homocysteine | cytosol | 2.1.1.114, 2.1.1.64 | bcib:IM45_869 | -
rxn15783_c: R08774 | 2-Polyprenyl-6-methoxy-1,4-benzoquinone + S-Adenosyl-L-methionine <-> 2-Polyprenyl-3-methyl-6-methoxy-1,4-benzoquinone + S-Adenosyl-homocysteine + H+ | cytosol | 2.1.1.201 | lre:Lreu_1080 or lgc:A9176_02220 | -
rxn06831_c: S-Adenosyl-L-Methione:Demethylmenaquinone Methyltransferase | 2dmmq7 + S-Adenosyl-L-methionine <-> S-Adenosyl-homocysteine + H+ + mql7 | cytosol | 2.1.1.163 | lre:Lreu_1080 or lgc:A9176_02220 | -
rxn16584_c: S-adenosyl-L-methione:demethylmenaquinol methyltransferase | Demethylmenaquinol + S-Adenosyl-L-methionine <-> S-Adenosyl-homocysteine + H+ + Menaquinol | cytosol | 2.1.1.163 | lre:Lreu_1080 or lgc:A9176_02220 | -
rxn11156_c: Nadh:Menaquinone Oxidoreductase | mql7 + NADH + H+ <-> Menaquinol + NAD | cytosol | 1.6.5.2 | lhr:R0052_06525 or lft:FG051_05930 or hhz:NCTC10839_00486 or lgl:AO203_08005 or lkl:DKL58_02800 or vig:BKP57_15580 or lrr:N134_00945 or pek:FFJ24_024330 | -
rxn37937_c: Tyrosine Transaminase | L-Tyrosine + 2-Oxoglutarate <-> p-hydroxyphenylpyruvate + L-Glutamate | cytosol | 2.6.1.1, 2.6.1.5, 2.6.1.57 | mdv:C5Q96_00430 or tna:CTN_1319 | -
rxn03397_c | 2-Octaprenyl-6-methoxy-1,4-benzoquinone + S-Adenosyl-L-methionine -> 2-Octaprenyl-3-methyl-6-methoxy-1,4-benzoquinone + S-Adenosyl-homocysteine + H+ | cytosol | 2.1.1.201 | lre:Lreu_1080 or lgc:A9176_02220 | -
rxn20471_c: (1R,6R)-6-hydroxy-2-succinylcyclohexa-2,4-diene-1-carboxylate hydrolyase (2-succinylbenzoate-forming) | SHCHC -> H2O + Succinylbenzoate | cytosol | 4.2.1.113 | lagl:BEN83_04850 | -
rxn02831_c: O-Succinylbenzoate:CoA ligase (AMP-forming) | Succinylbenzoate + ATP + CoA -> Succinylbenzoyl-CoA + PPi + AMP + H+ | cytosol | 6.2.1.26 | lor:AYI71_15580 | -
rxn32673_c: Naphthoate Synthase | H+ + Succinylbenzoyl-CoA <-> H2O + 1,4-Dihydroxy-2-naphthoyl-CoA | cytosol | 4.1.3.36 | lru:HMPREF0538_22148 | -
rxn25494_c: 1,4-dihydroxy-2-naphthoyl-CoA hydrolase | 1,4-Dihydroxy-2-naphthoyl-CoA + H2O -> 1-4-Dihydroxy-2-naphthoate + CoA + H+ | cytosol | 3.1.2.28 | lor:AYI71_15590 | -
rxn04673_c: rxn04673 | Phytyl diphosphate + 1-4-Dihydroxy-2-naphthoate -> Demethylphylloquinone + CO2 + PPi + 2 H+ | cytosol | 2.5.1.- | lrr:N134_06025 | -
rxn04674_c: rxn04674 | Demethylphylloquinone + S-Adenosyl-L-methionine -> Vitamin K1 + S-Adenosyl-homocysteine + H+ | cytosol | 2.1.1.163 | lre:Lreu_1080 or lgc:A9176_02220 | -
rxn15779_c: 3-(4-hydroxyphenyl)lactate hydro-lyase (4-coumarate-forming) | (R)-3-(4-Hydroxyphenyl)lactate <-> H2O + 4-Coumarate | cytosol | 4.2.1.- | - | -

Genes: lhr:R0052_06525, lft:FG051_05930, hhz:NCTC10839_00486, lgl:AO203_08005, lkl:DKL58_02800, vig:BKP57_15580, lrr:N134_00945, pek:FFJ24_024330, bcib:IM45_869, mdv:C5Q96_00430, tna:CTN_1319, lor:AYI71_15580, lre:Lreu_1080, lgc:A9176_02220, lor:AYI71_15590, lagl:BEN83_04850, lrr:N134_06025, lru:HMPREF0538_22148